Peptidoglycan biosynthesis in Rhizorhabdus histidinilytica

Class: Cell wall biogenesis. Proteins placed by automatic annotation (unreviewed entries).

Member: D-alanine--D-alanine ligase (EC 6.3.2.4). Genes: ddl (SAMN06295920_102404, A0A1T5B185)
  2 D-alanine + ATP = D-alanyl-D-alanine + ADP + phosphate + H(+) [RHEA:11224]
Member: UDP-N-acetylmuramate dehydrogenase (EC 1.3.1.98). Genes: murB (SAMN06295920_102405, A0A1T5B278)
  UDP-N-acetyl-alpha-D-muramate + NADP(+) = UDP-N-acetyl-3-O-(1-carboxyvinyl)-alpha-D-glucosamine + NADPH + H(+) [RHEA:12248]
Member: glutamate racemase (EC 5.1.1.3). Genes: murI (SAMN06295920_102283, A0A1T5AWZ7)
  L-glutamate = D-glutamate [RHEA:12813]
Member: UDP-N-acetylmuramoyl-L-alanine--D-glutamate ligase (EC 6.3.2.9). Genes: murD (SAMN06295920_102410, A0A1T5B260)
  UDP-N-acetyl-alpha-D-muramoyl-L-alanine + D-glutamate + ATP = UDP-N-acetyl-alpha-D-muramoyl-L-alanyl-D-glutamate + ADP + phosphate + H(+) [RHEA:16429]
Member: UDP-N-acetylglucosamine 1-carboxyvinyltransferase (EC 2.5.1.7). Genes: murA (SAMN06295920_11434, A0A1T5GEY5)
  phosphoenolpyruvate + UDP-N-acetyl-alpha-D-glucosamine = UDP-N-acetyl-3-O-(1-carboxyvinyl)-alpha-D-glucosamine + phosphate [RHEA:18681]
Member: UDP-N-acetylmuramate--L-alanine ligase (EC 6.3.2.8). Genes: murC (SAMN06295920_102407, A0A1T5B1K7)
  UDP-N-acetyl-alpha-D-muramate + L-alanine + ATP = UDP-N-acetyl-alpha-D-muramoyl-L-alanine + ADP + phosphate + H(+) [RHEA:23372]
Member: UDP-N-acetylmuramoyl-L-alanyl-D-glutamate--2,6-diaminopimelate ligase (EC 6.3.2.13). Genes: murE (SAMN06295920_102413, A0A1T5B2R5)
  UDP-N-acetyl-alpha-D-muramoyl-L-alanyl-D-glutamate + meso-2,6-diaminopimelate + ATP = UDP-N-acetyl-alpha-D-muramoyl-L-alanyl-gamma-D-glutamyl-meso-2,6-diaminopimelate + ADP + phosphate + H(+) [RHEA:23676]
Member: peptidoglycan glycosyltransferase (EC 2.4.99.28). Genes: mtgA (SAMN06295920_101354, A0A1T4ZXS1), SAMN06295920_102308 (A0A1T5AY07), SAMN06295920_103260 (A0A1T5BTA9), SAMN06295920_105330 (A0A1T5DNS2), mrdB (SAMN06295920_10882, A0A1T5F2V4)
  [GlcNAc-(1->4)-Mur2Ac(oyl-L-Ala-gamma-D-Glu-L-Lys-D-Ala-D-Ala)](n)-di-trans,octa-cis-undecaprenyl diphosphate + beta-D-GlcNAc-(1->4)-Mur2Ac(oyl-L-Ala-gamma-D-Glu-L-Lys-D-Ala-D-Ala)-di-trans,octa-cis-undecaprenyl diphosphate = [GlcNAc-(1->4)-Mur2Ac(oyl-L-Ala-gamma-D-Glu-L-Lys-D-Ala-D-Ala)](n+1)-di-trans,octa-cis-undecaprenyl diphosphate + di-trans,octa-cis-undecaprenyl diphosphate + H(+) [RHEA:23708]
Member: UDP-N-acetylmuramoyl-tripeptide--D-alanyl-D-alanine ligase (EC 6.3.2.10). Genes: murF (SAMN06295920_102412, A0A1T5B1T8)
  D-alanyl-D-alanine + UDP-N-acetyl-alpha-D-muramoyl-L-alanyl-gamma-D-glutamyl-meso-2,6-diaminopimelate + ATP = UDP-N-acetyl-alpha-D-muramoyl-L-alanyl-gamma-D-glutamyl-meso-2,6-diaminopimeloyl-D-alanyl-D-alanine + ADP + phosphate + H(+) [RHEA:28374]
Member: phospho-N-acetylmuramoyl-pentapeptide-transferase (EC 2.7.8.13). Genes: mraY (SAMN06295920_102411, A0A1T5B1T2)
  UDP-N-acetyl-alpha-D-muramoyl-L-alanyl-gamma-D-glutamyl-meso-2,6-diaminopimeloyl-D-alanyl-D-alanine + di-trans,octa-cis-undecaprenyl phosphate = di-trans,octa-cis-undecaprenyl diphospho-N-acetyl-alpha-D-muramoyl-L-alanyl-D-glutamyl-meso-2,6-diaminopimeloyl-D-alanyl-D-alanine + UMP [RHEA:28386]
Member: undecaprenyldiphospho-muramoylpentapeptide beta-N-acetylglucosaminyltransferase (EC 2.4.1.227). Genes: murG (SAMN06295920_102408, A0A1T5B1Q0)
  di-trans,octa-cis-undecaprenyl diphospho-N-acetyl-alpha-D-muramoyl-L-alanyl-D-glutamyl-meso-2,6-diaminopimeloyl-D-alanyl-D-alanine + UDP-N-acetyl-alpha-D-glucosamine = di-trans,octa-cis-undecaprenyl diphospho-[N-acetyl-alpha-D-glucosaminyl-(1->4)]-N-acetyl-alpha-D-muramoyl-L-alanyl-D-glutamyl-meso-2,6-diaminopimeloyl-D-alanyl-D-alanine + UDP + H(+) [RHEA:31227]
Other members. Genes: SAMN06295920_101651 (A0A1T5A6M2), SAMN06295920_102263 (A0A1T5AVH5), murJ (SAMN06295920_102288, A0A1T5AWS5), SAMN06295920_103517 (A0A1T5C1Y6), SAMN06295920_10876 (A0A1T5F2M4), SAMN06295920_11022 (A0A1T5FM02)
